NAD(+) biosynthesis in Nonomuraea fuscirosea

Class: Cofactor biosynthesis. Proteins placed by automatic annotation (unreviewed entries).

Sub-pathway: iminoaspartate from L-aspartate (oxidase route)
Step 1 of 1: L-aspartate oxidase (EC 1.4.3.16); nicotinate-nucleotide diphosphorylase (carboxylating) (EC 2.4.2.19). Genes: B0I32_110347 (A0A2T0MXS2)
  L-aspartate + O2 = iminosuccinate + H2O2 [RHEA:25876]
  nicotinate beta-D-ribonucleotide + CO2 + diphosphate = quinolinate + 5-phospho-alpha-D-ribose 1-diphosphate + 2 H(+) [RHEA:12733]

Sub-pathway: nicotinate D-ribonucleotide from nicotinate
Step 1 of 1: nicotinate phosphoribosyltransferase (EC 6.3.4.21). Genes: B0I32_120139 (A0A2T0MND2)
  5-phospho-alpha-D-ribose 1-diphosphate + nicotinate + ATP + H2O = nicotinate beta-D-ribonucleotide + ADP + phosphate + diphosphate [RHEA:36163]

Sub-pathway: deamido-NAD(+) from nicotinate D-ribonucleotide
Step 1 of 1: nicotinate-nucleotide adenylyltransferase (EC 2.7.7.18). Genes: nadD (B0I32_126179, A0A2T0MDZ0)
  nicotinate beta-D-ribonucleotide + ATP + H(+) = deamido-NAD(+) + diphosphate [RHEA:22860]

Sub-pathway: NAD(+) from deamido-NAD(+) (L-Gln route)
Step 1 of 1: NAD(+) synthase (glutamine-hydrolyzing) (EC 6.3.5.1). Genes: nadE (B0I32_109274, A0A2T0MYN6)
  deamido-NAD(+) + L-glutamine + ATP + H2O = L-glutamate + AMP + diphosphate + NAD(+) + H(+) [RHEA:24384]

Sub-pathway: quinolinate from L-kynurenine
Step 2 of 3: kynureninase (EC 3.7.1.3). Genes: kynU (B0I32_11542, A0A2T0MRV8)
  L-kynurenine + H2O = anthranilate + L-alanine + H(+) [RHEA:16813]
  3-hydroxy-L-kynurenine + H2O = 3-hydroxyanthranilate + L-alanine + H(+) [RHEA:25143]

Sub-pathway: quinolinate from iminoaspartate
Step 1 of 1: quinolinate synthase (EC 2.5.1.72). Genes: nadA (B0I32_109338, A0A2T0MYX2)
  iminosuccinate + dihydroxyacetone phosphate = quinolinate + phosphate + 2 H2O + H(+) [RHEA:25888]
